Organism: Kushneria phosphatilytica. Proteins placed by automatic annotation (unreviewed entries).

Sub-pathway: UDP from UMP (UMPK route)
Step 1 of 1: UMP kinase (EC 2.7.4.22). Genes: pyrH (FY550_13075, A0A1S1NWU1)
  UMP + ATP = UDP + ADP [RHEA:24400]

Sub-pathway: CTP from UDP
Step 2 of 2: CTP synthase (glutamine hydrolyzing) (EC 6.3.4.2). Genes: pyrG (FY550_04120, A0A1S1NZR2)
  UTP + L-glutamine + ATP + H2O = CTP + L-glutamate + ADP + phosphate + 2 H(+) [RHEA:26426]
  UTP + NH4(+) + ATP = CTP + ADP + phosphate + 2 H(+) [RHEA:16597]
  L-glutamine + H2O = L-glutamate + NH4(+) [RHEA:15889]

Pathway: CTP biosynthesis via de novo pathway (pyrimidine metabolism) in Kushneria phosphatilytica.
